# Stilbenoid, diarylheptanoid and gingerol biosynthesis - Arabidopsis thaliana (thale cress)
KEGG pathway ath00945
Organism: Arabidopsis thaliana (thale cress) (Eukaryotes > Plants > Eudicots > Mustard family)
Class: Metabolism > Biosynthesis of other secondary metabolites

Stilbenoids are a group of phenolic compounds, biosynthetically interrelated through their common origin from a C6-C2-C6 intermediate, such as resveratol found in grapes. Stilbenoids can also exist as glycosides (e.g., piceid). Combretastatins are potentially useful stilbenoid natural products with known antitumor activity. Diarylheptanoid is a compound group having phenyl rings at 1,7 positions of n-heptane (C6-C7-C6), such as curcumin found in the ginger family. [6]-Gingerol is a major active component of ginger and has diverse pharmacologic effects.

Reactions
  Cinnamoyl-CoA => p-Coumaroyl-CoA. Cinnamoyl-CoA + [Reduced NADPH---hemoprotein reductase] + Oxygen <=> p-Coumaroyl-CoA + [Oxidized NADPH---hemoprotein reductase] + H2O (R08815, EC 1.14.14.91). Catalysed by trans-cinnamate 4-monooxygenase: C4H (AT2G30490).
  p-Coumaroyl-CoA => 4-Coumaroylshikimate. p-Coumaroyl-CoA + Shikimate <=> CoA + 4-Coumaroylshikimate (R02416, EC 2.3.1.133). Catalysed by shikimate O-hydroxycinnamoyltransferase: SHT (AT2G19070), HCT (AT5G48930), AT5G57840.
  4-Coumaroylshikimate => 5-O-Caffeoylshikimic acid. 4-Coumaroylshikimate + [Reduced NADPH---hemoprotein reductase] + Oxygen <=> 5-O-Caffeoylshikimic acid + [Oxidized NADPH---hemoprotein reductase] + H2O (R06582, EC 1.14.14.96). Catalysed by 5-O-(4-coumaroyl)-D-quinate 3'-monooxygenase: CYP98A3 (AT2G40890).
  5-O-Caffeoylshikimic acid => Caffeoyl-CoA. 5-O-Caffeoylshikimic acid + CoA <=> Caffeoyl-CoA + Shikimate (R07433, EC 2.3.1.133). Catalysed by shikimate O-hydroxycinnamoyltransferase: SHT, HCT, AT5G57840.
  Caffeoyl-CoA => Feruloyl-CoA. S-Adenosyl-L-methionine + Caffeoyl-CoA <=> S-Adenosyl-L-homocysteine + Feruloyl-CoA (R01942, EC 2.1.1.104). Catalysed by caffeoyl-CoA O-methyltransferase: AT1G24735, CCOAMT (AT1G67980), AT4G26220, CCoAOMT1 (AT4G34050).
  p-Coumaroyl-CoA => p-Coumaroyl quinic acid. p-Coumaroyl-CoA + Quinate <=> CoA + p-Coumaroyl quinic acid (R07432, EC 2.3.1.133). Catalysed by shikimate O-hydroxycinnamoyltransferase: SHT, HCT, AT5G57840.
  p-Coumaroyl quinic acid => Chlorogenate. p-Coumaroyl quinic acid + [Reduced NADPH---hemoprotein reductase] + Oxygen <=> Chlorogenate + [Oxidized NADPH---hemoprotein reductase] + H2O (R04342, EC 1.14.14.96). Catalysed by 5-O-(4-coumaroyl)-D-quinate 3'-monooxygenase: CYP98A3.
  Chlorogenate => Caffeoyl-CoA. Caffeoyl-CoA + Quinate <=> CoA + Chlorogenate (R01945, EC 2.3.1.133). Catalysed by shikimate O-hydroxycinnamoyltransferase: SHT, HCT, AT5G57840.

Compounds on the reference map, across all species
p-Coumaroyl-CoA; Caffeoyl-CoA; Feruloyl-CoA; Cinnamoyl-CoA; Chlorogenate; Pinosylvin; 4-Coumaroylshikimate; Resveratrol; Piceatannol; Pterostilbene; 5-O-Caffeoylshikimic acid; Curcumin; [6]-Gingerol; p-Coumaroyl quinic acid; p-Coumaroyl-diketide-CoA; Feruloyl-diketide-CoA; Demethoxycurcumin; Bisdemethoxycurcumin; 1-(4-Hydroxyphenyl)-1-decene-3,5-dione; 1-(3,4-Dihydroxyphenyl)-1-decene-3,5-dione; 1-Dehydro-[6]-gingerdione; 5-Hydroxy-1-(4-hydroxyphenyl)-3-decanone; 1-(3,4-Dihydroxyphenyl)-5-hydroxy-3-decanone; Curcumin monoglucoside; Curcumin diglucoside; 4'-O-Methyl-trans-resveratrol

Related pathways
  Phenylpropanoid biosynthesis

References
  Katsuyama Y et al. Curcuminoid biosynthesis by two type III polyketide synthases in the herb Curcuma longa. J Biol Chem 284:11160-70 (2009) doi:10.1074/jbc.M900070200
  Ramirez-Ahumada Mdel C et al. Biosynthesis of curcuminoids and gingerols in turmeric (Curcuma longa) and ginger (Zingiber officinale): identification of curcuminoid synthase and hydroxycinnamoyl-CoA thioesterases. Phytochemistry 67:2017-29 (2006) doi:10.1016/j.phytochem.2006.06.028
  Masada S et al. A single amino acid in the PSPG-box plays an important role in the catalytic function of CaUGT2 (Curcumin glucosyltransferase), a Group D Family 1 glucosyltransferase from Catharanthus roseus. FEBS Lett 581:2605-10 (2007) doi:10.1016/j.febslet.2007.05.002
